Organism: Bacteriovorax stolpii DSM 12778, genome GCF_002872415.1 (Bdellovibrionota); 11 of 15 orthologous groups of one pathway present.

- FabD, Malonyl CoA-acyl carrier protein transacylase (COG0331; EC 2.3.1.39): C0V70_RS14760 (WP_102244634.1, 314 aa)
  holo-[ACP] + malonyl-CoA = malonyl-[ACP] + CoA
- FabH, 3-oxoacyl-[acyl-carrier-protein] synthase III (COG0332; EC 2.3.1.41;EC 2.3.1.180): C0V70_RS08420 (WP_102243423.1, 343 aa), C0V70_RS10245 (WP_102243769.1, 344 aa), C0V70_RS11505 (WP_102244008.1, 337 aa), C0V70_RS14755 (WP_102244633.1, 333 aa)
  a fatty acyl-[ACP] + malonyl-[ACP] + H(+) = a 3-oxoacyl-[ACP] + holo-[ACP] + CO2; malonyl-[ACP] + acetyl-CoA + H(+) = 3-oxobutanoyl-[ACP] + CO2 + CoA
- FabG, 3-oxoacyl-[acyl-carrier-protein] reductase (COG1028; EC 1.1.1.100): C0V70_RS03210 (WP_102242427.1, 252 aa), C0V70_RS04480 (WP_102242673.1, 245 aa), C0V70_RS06250 (WP_102243011.1, 465 aa), C0V70_RS06625 (WP_102243083.1, 242 aa), C0V70_RS08380 (WP_102243415.1, 245 aa), C0V70_RS10240 (WP_102243768.1, 243 aa), C0V70_RS12335 (WP_102244167.1, 511 aa), C0V70_RS14765 (WP_102244635.1, 253 aa)
  a (3R)-hydroxyacyl-[ACP] + NADP(+) = a 3-oxoacyl-[ACP] + NADPH + H(+)
- FabA, 3-hydroxymyristoyl/3-hydroxydecanoyl-[acyl carrier protein] dehydratase (COG0764; EC 4.2.1.59): C0V70_RS04180 (WP_102242616.1, 157 aa), C0V70_RS08385 (WP_102243416.1, 137 aa), C0V70_RS15140 (WP_102244708.1, 163 aa)
  a (3R)-hydroxyacyl-[ACP] = a (2E)-enoyl-[ACP] + H2O
- FabI, Enoyl-[acyl-carrier-protein] reductase (COG0623; EC 1.3.1.9): C0V70_RS08390 (WP_102243417.1, 265 aa), C0V70_RS11235 (WP_243733562.1, 256 aa)
  a 2,3-saturated acyl-[ACP] + NAD(+) = a (2E)-enoyl-[ACP] + NADH + H(+)
- FabB, 3-oxoacyl-[acyl-carrier-protein] synthase (COG0304; EC 2.3.1.41): C0V70_RS08435 (WP_102243426.1, 413 aa), C0V70_RS14775 (WP_102244637.1, 418 aa)
  a fatty acyl-[ACP] + malonyl-[ACP] + H(+) = a 3-oxoacyl-[ACP] + holo-[ACP] + CO2
- PaaJ, Acetyl-CoA acetyltransferase (COG0183; EC 2.3.1.9): C0V70_RS01085 (WP_102242019.1, 391 aa), C0V70_RS08100 (WP_102243361.1, 398 aa), C0V70_RS09650 (WP_102243654.1, 431 aa), C0V70_RS12325 (WP_102244165.1, 426 aa), C0V70_RS14635 (WP_102244611.1, 385 aa)
  2 acetyl-CoA = acetoacetyl-CoA + CoA
- FadB, 3-hydroxyacyl-CoA dehydrogenase (COG1250; EC 1.1.1.35): C0V70_RS08105 (WP_158649619.1, 218 aa), C0V70_RS08110 (WP_102243363.1, 287 aa), C0V70_RS09645 (WP_102243653.1, 709 aa), C0V70_RS14675 (WP_102244618.1, 284 aa)
  a (3S)-3-hydroxyacyl-CoA + NAD(+) = a 3-oxoacyl-CoA + NADH + H(+)
- CaiD, Enoyl-CoA hydratase/carnithine racemase (COG1024; EC 4.2.1.17;EC 4.2.1.149): C0V70_RS02635 (WP_102242314.1, 239 aa), C0V70_RS08120 (WP_102243365.1, 262 aa), C0V70_RS08125 (WP_102243366.1, 259 aa), C0V70_RS08250 (WP_102243391.1, 258 aa), C0V70_RS08275 (WP_102243396.1, 272 aa), C0V70_RS08580 (WP_102243452.1, 263 aa), C0V70_RS09645 (WP_102243653.1, 709 aa), C0V70_RS14670 (WP_102244617.1, 267 aa)
  (1) a 4-saturated-(3S)-3-hydroxyacyl-CoA = a (3E)-enoyl-CoA + H2O. (2) a (3S)-3-hydroxyacyl-CoA = a (2E)-enoyl-CoA + H2O; (R)-carnitinyl-CoA = crotonobetainyl-CoA + H2O
- CaiA, Acyl-CoA dehydrogenase (COG1960; EC 1.3.99.-): C0V70_RS07585 (WP_102243263.1, 589 aa), C0V70_RS12435 (WP_208107739.1, 456 aa), C0V70_RS12585 (WP_102244213.1, 546 aa), C0V70_RS14570 (WP_102244598.1, 380 aa), C0V70_RS14575 (WP_102244599.1, 378 aa), C0V70_RS14665 (WP_133566588.1, 380 aa), C0V70_RS16370 (WP_102244944.1, 569 aa), C0V70_RS18575 (WP_102245361.1, 379 aa)
- AcpP, Acyl carrier protein (COG0236): C0V70_RS08430 (WP_102243425.1, 83 aa), C0V70_RS12075 (WP_102244116.1, 1371 aa), C0V70_RS14770 (WP_102244636.1, 75 aa)
Not found in this genome: AccA (COG0825), AccB (COG0511), AccC (COG0439), AccD (COG0777)

Pathway or system: Fatty acids biosynthesis.
